SSRP1: predicted functional interactions
Reactome functional interaction network. Organism: Homo sapiens.

- SSRP1 has a predicted functional interaction (classifier score) with ACTL6A (0.97), APTX (0.88), ARID1A (0.89), ASF1A (0.92), ATAD5 (0.90), ATRX (0.89), BAZ1B (0.93), BCLAF1 (0.93), BRCA1 (0.90), BRD2 (0.90), BRD4 (0.90), BRPF1 (0.92), CBX3 (0.95), CHAF1A (0.93), CHD1 (0.94), CHD2 (0.92), CHRAC1 (0.89), CLSPN (0.94), DDB1 (0.88), DHX9 (0.95), DNAJC2 (0.89), DNAJC9 (0.90), DOT1L (0.89), DSCC1 (0.91), EXO1 (0.88), EXOSC10 (0.93), FEN1 (0.97), GINS4 (0.95), H1-0 (0.88), H1-10 (0.90), H1-2 (0.88), H1-3 (0.90), H1-4 (0.88), H2AB2 (0.92), H2AX (0.94), H2AZ1 (0.92), H2BC1 (0.89), H2BC11 (0.89), H2BC21 (0.89), H2BC3 (0.89), H3-3A (0.94), H3C1 (0.93), H3C15 (0.93), H4C1 (0.92), HAT1 (0.92), HLTF (0.92), HMGB1 (0.96), HMGB2 (0.96), HMGB3 (0.89), HNRNPU (0.93), HSPA5 (0.90), HSPA8 (0.90), ILF2 (0.90), KAT7 (0.89), LIG3 (0.88), MACROH2A2 (0.89), MCM10 (0.90), MCM2 (0.96), MCM3 (0.96), MCM4 (0.98), MCM5 (0.96), MCM6 (0.96), MCM7 (0.97), MCMBP (0.88), MEN1 (0.90), MSH2 (0.94), MSH6 (0.92), NABP2 (0.92), NAP1L1 (0.96), NPM1 (0.92), PARP1 (0.94), PBRM1 (0.93), PCNA (0.96), PNKP (0.89), POLA1 (0.95), POLA2 (0.93), POLD1 (0.95), POLD3 (0.88), POLE (0.91), POLE3 (0.92), POLR1A (0.90), PRIM2 (0.90), PRKDC (0.93), PRPF19 (0.94), RAD18 (0.89), RBBP4 (0.93), RBBP6 (0.93), RFC1 (0.95), RFC2 (0.93), RFC3 (0.96), RFC4 (0.95), RFC5 (0.93), RIF1 (0.89), RNF169 (0.89), RPA1 (0.95), RPA2 (0.92), RPA3 (0.89), RPA4 (0.93), RUVBL1 (0.92), RUVBL2 (0.90), SAFB (0.90), SETD2 (0.89), SETD5 (0.89), SETX (0.89), SMARCA1 (0.91), SMARCA4 (0.96), SMARCA5 (0.93), SMARCAD1 (0.89), SMARCB1 (0.98), SMARCC1 (0.99), SMARCC2 (0.90), SMC5 (0.89), SSBP1 (0.92), SUMO1 (0.89), TIMELESS (0.96), TIPIN (0.92), TOP1 (0.97), TOP1MT (0.95), TOP2A (0.96), TOP2B (0.91), TRIM28 (0.93), UHRF1 (0.94), USP1 (0.90), VRK1 (0.89), WDHD1 (0.95), WDR76 (0.92), XPC (0.90), XRCC1 (0.94), XRCC5 (0.96), XRCC6 (0.96).